cis-zeatin biosynthesis

Organism: Daucus carota subsp. Sativus
Source: CarrotCyc enzyme list, placed on PMN pathways by enzyme name (computationally predicted pathway/genome database)

Identifier: PWY-2781
Synonyms: cis-cytokinins biosynthesis; tRNA-dependent cytokinin biosynthesis
Pathway class: Cytokinin Biosynthesis
Linked pathways: cis-zeatin -> cytokinin-O-glucosides biosynthesis; prenyl diphosphate -> mevalonate pathway I
Evidence in the reference record: experimental
References: PMID 14726522, 11999372

Summary (from the reference record of this pathway):
General Information: cytokinins have profound physiological roles in plants, e.g. promotion of cell division, release of lateral buds from apical dominance, and delay of senescence. The biological activity of cytokinins have long been studied. However, the uncertainty persists as to how different classes of cytokinins play different roles in plant development. The main form of cytokinin in plant cytoplasmic prenylated-tRNAs is cis-zeatin. Although cis-zeatins can sometimes be found in plants in the tRNA-free form [PMID 12228609], and even be the predominant form of cytokinins in the species Cicer arietinum [PMID 9701607], the physiological relevance of cis-hydroxylated cytokinins remains unclear. Indeed, in plants, it has been shown that cis-cytokinins have only low activity. The most biologically-relevant cytokinins have a trans-hydroxylated N6 side-chain. With the uncovered existence of a zeatin cis-trans isomerase [PMID 12231873] came the postulate that cis-type cytokinins could contribute to the synthesis of trans-type cytokinins. This possibility is however thought to be improbable [PMID 14726522]. In Arabidopsis thaliana the trans-type cytokinins are synthesized in plastids from DMAPP precursors originating from the plastidic methylerythritol (MEP) pathway (see trans-zeatin biosynthesis), conversely the cis-type cytokinins are synthesized through prenylation of tRNA molecules in the cytosol using DMAPP precursors originating from the cytosolic mevalonate (MVA) pathway. Key Notes on the Enzymes: so far only one enzyme has been characterized for the tRNA-dependent cytokinin biosynthesis in Arabidopsis. The tRNA isopentenyltransferase activity of the enzyme encoded by IPT2 was demonstrated by heterologous expression of the gene in yeast [PMID 11999372]. To date no enzyme able to catalyze the stereo-specific hydroxylation of the isoprene side chain has been found and it is not known whether this hydroxylation step occurs after pentenylation of the tRNA adenine using DMAPP as a substrate or whether an hydroxylated analogue of DMAPP could give cis-zeatin-tRNA directly [PMID 11999372].

Reaction steps:
1. prenyl diphosphate + an adenosine37 in tRNA => N6-(3-methylbut-2-en-1-yl)-adenosine37 in tRNA + diphosphate (EC 2.5.1.75; RXN0-6274)
   enzyme: tRNA dimethylallyltransferase, encoded by DCAR_013144, DCAR_012174
2. N6-(3-methylbut-2-en-1-yl)-adenosine37 in tRNA + dioxygen + a reduced two electron carrier => cis-hydroxy-prenyl-tRNA + H2O + an oxidized electron carrier (RXN-4544)
   no enzyme is linked to this step in the database
3. cis-hydroxy-prenyl-tRNA => cis-zeatin riboside monophosphate (RXN-4545)
   no enzyme is linked to this step in the database
4. cis-zeatin riboside monophosphate + H2O => cis-zeatin riboside + phosphate (RXN-4542)
   no enzyme is linked to this step in the database
5. cis-zeatin riboside + H2O => D-ribofuranose + cis-zeatin (RXN-4541)
   no enzyme is linked to this step in the database

Genes (2): DCAR_013144, DCAR_012174
